Pathway: Glycolysis / Gluconeogenesis - Anaerolinea thermophila
KEGG pathway atm00010
Organism: Anaerolinea thermophila (Prokaryotes > Bacteria > Chloroflexota > Anaerolinea)
Derived from the reference map by orthology, which does not show that the pathway is active here.
Class: Metabolism > Carbohydrate metabolism

Glycolysis is the process of converting glucose into pyruvate and generating small amounts of ATP (energy) and NADH (reducing power). It is a central pathway that produces important precursor metabolites: six-carbon compounds of glucose-6P and fructose-6P and three-carbon compounds of glycerone-P, glyceraldehyde-3P, glycerate-3P, phosphoenolpyruvate, and pyruvate. Acetyl-CoA, another important precursor metabolite, is produced by oxidative decarboxylation of pyruvate. When the enzyme genes of this pathway are examined in completely sequenced genomes, the reaction steps of three-carbon compounds from glycerone-P to pyruvate form a conserved core module, which is found in almost all organisms and which sometimes contains operon structures in bacterial genomes. Gluconeogenesis is a synthesis pathway of glucose from noncarbohydrate precursors. It is essentially a reversal of glycolysis with minor variations of alternative paths.

Glycolysis (Embden-Meyerhof pathway), glucose => pyruvate (module M00001, complete in this genome)
1. alpha-D-Glucose => alpha-D-Glucose 6-phosphate. ATP + alpha-D-Glucose <=> ADP + alpha-D-Glucose 6-phosphate (R01786, EC 2.7.1.2). Catalysed by glucokinase: glk (ANT_13270). Alternatively: Polyphosphate + alpha-D-Glucose <=> Polyphosphate + alpha-D-Glucose 6-phosphate (R02189, EC 2.7.1.63). Catalysed by polyphosphate glucokinase: ppgK (ANT_20990).
2. alpha-D-Glucose 6-phosphate <=> D-Fructose 6-phosphate (R13199, EC 5.3.1.9). Catalysed by transaldolase / glucose-6-phosphate isomerase: tal_pgi (ANT_18060); glucose/mannose-6-phosphate isomerase: ANT_14150.
3. D-Fructose 6-phosphate => D-Fructose 1,6-bisphosphate. ATP + D-Fructose 6-phosphate <=> ADP + D-Fructose 1,6-bisphosphate (R00756, EC 2.7.1.11). Catalysed by 6-phosphofructokinase 1: pfkA (ANT_01840); ATP-dependent phosphofructokinase / diphosphate-dependent phosphofructokinase: ANT_11590.
4. D-Fructose 1,6-bisphosphate <=> Glycerone phosphate + D-Glyceraldehyde 3-phosphate (R01068, EC 4.1.2.13). Catalysed by fructose 1,6-bisphosphate aldolase/phosphatase: ANT_26710; fructose-bisphosphate aldolase, class II: fba (ANT_11600), ANT_24660.
5. Glycerone phosphate <=> D-Glyceraldehyde 3-phosphate. D-Glyceraldehyde 3-phosphate <=> Glycerone phosphate (R01015, EC 5.3.1.1). Catalysed by triosephosphate isomerase (TIM): tpiA (ANT_19280).
6. D-Glyceraldehyde 3-phosphate <=> 3-Phospho-D-glyceroyl phosphate. D-Glyceraldehyde 3-phosphate + Orthophosphate + NAD+ <=> 3-Phospho-D-glyceroyl phosphate + NADH + H+ (R01061, EC 1.2.1.12). Catalysed by glyceraldehyde 3-phosphate dehydrogenase (phosphorylating): gap (ANT_13250).
7. 3-Phospho-D-glyceroyl phosphate <=> 3-Phospho-D-glycerate. ATP + 3-Phospho-D-glycerate <=> ADP + 3-Phospho-D-glyceroyl phosphate (R01512, EC 2.7.2.3). Catalysed by phosphoglycerate kinase: pgk (ANT_13240).
  Alternative to steps 6-7: D-Glyceraldehyde 3-phosphate => 3-Phospho-D-glycerate. D-Glyceraldehyde 3-phosphate + H2O + 2 Oxidized ferredoxin <=> 3-Phospho-D-glycerate + 2 H+ + 2 Reduced ferredoxin (R07159, EC 1.2.7.6). Catalysed by glyceraldehyde-3-phosphate dehydrogenase (ferredoxin): ANT_14840.
8. 3-Phospho-D-glycerate <=> 2-Phospho-D-glycerate. 2-Phospho-D-glycerate <=> 3-Phospho-D-glycerate (R01518, EC 5.4.2.11). Catalysed by 2,3-bisphosphoglycerate-dependent phosphoglycerate mutase: ANT_16370, gpmA (ANT_22810), ANT_26830.
9. 2-Phospho-D-glycerate <=> Phosphoenolpyruvate. 2-Phospho-D-glycerate <=> Phosphoenolpyruvate + H2O (R00658, EC 4.2.1.11). Catalysed by enolase 1/2/3: eno (ANT_25420).
10. Phosphoenolpyruvate => Pyruvate. ATP + Pyruvate <=> ADP + Phosphoenolpyruvate (R00200, EC 2.7.1.40). Catalysed by pyruvate kinase: pyk (ANT_18110).

Gluconeogenesis, oxaloacetate => fructose-6P (module M00003, complete in this genome)
1. Oxaloacetate => Phosphoenolpyruvate. ATP + Oxaloacetate <=> ADP + Phosphoenolpyruvate + CO2 (R00341, EC 4.1.1.49). Catalysed by phosphoenolpyruvate carboxykinase (ATP): pckA (ANT_14590).
2. Phosphoenolpyruvate <=> 2-Phospho-D-glycerate. Reaction R00658 (eno), as in step 9 of module M00001.
3. 2-Phospho-D-glycerate <=> 3-Phospho-D-glycerate. Reaction R01518 (ANT_16370, gpmA, ANT_26830), as in step 8 of module M00001.
4. 3-Phospho-D-glycerate <=> 3-Phospho-D-glyceroyl phosphate. Reaction R01512 (pgk), as in step 7 of module M00001.
5. 3-Phospho-D-glyceroyl phosphate <=> D-Glyceraldehyde 3-phosphate. Reaction R01061 (gap), as in step 6 of module M00001.
6. D-Glyceraldehyde 3-phosphate <=> Glycerone phosphate. Reaction R01015 (tpiA), as in step 5 of module M00001.
7. Glycerone phosphate + D-Glyceraldehyde 3-phosphate <=> D-Fructose 1,6-bisphosphate. Reaction R01068 (ANT_26710, fba, ANT_24660), as in step 4 of module M00001.
8. D-Fructose 1,6-bisphosphate => D-Fructose 6-phosphate. D-Fructose 1,6-bisphosphate + H2O <=> D-Fructose 6-phosphate + Orthophosphate (R00762, EC 3.1.3.11). Catalysed by fructose 1,6-bisphosphate aldolase/phosphatase: ANT_26710; fructose-1,6-bisphosphatase II: glpX (ANT_02050).

Pyruvate oxidation, pyruvate => acetyl-CoA (module M00307, complete in this genome)
1. Pyruvate + Thiamin diphosphate => 2-(alpha-Hydroxyethyl)thiamine diphosphate. Pyruvate + Thiamin diphosphate <=> 2-(alpha-Hydroxyethyl)thiamine diphosphate + CO2 (R00014, EC 1.2.4.1). Catalysed by pyruvate dehydrogenase E1 component subunit alpha: pdhA (ANT_14260); pyruvate dehydrogenase E1 component subunit beta: pdhB (ANT_14270).
2. 2-(alpha-Hydroxyethyl)thiamine diphosphate + Enzyme N6-(lipoyl)lysine <=> [Dihydrolipoyllysine-residue acetyltransferase] S-acetyldihydrolipoyllysine + Thiamin diphosphate (R03270, EC 1.2.4.1). Catalysed by pyruvate dehydrogenase E1 component subunit alpha: pdhA; pyruvate dehydrogenase E1 component subunit beta: pdhB.
3. [Dihydrolipoyllysine-residue acetyltransferase] S-acetyldihydrolipoyllysine <=> Acetyl-CoA + Enzyme N6-(dihydrolipoyl)lysine. Acetyl-CoA + Enzyme N6-(dihydrolipoyl)lysine <=> CoA + [Dihydrolipoyllysine-residue acetyltransferase] S-acetyldihydrolipoyllysine (R02569, EC 2.3.1.12). Catalysed by pyruvate dehydrogenase E2 component (dihydrolipoyllysine-residue acetyltransferase): pdhC (ANT_14280).
  Alternative to steps 1-3: Pyruvate => Acetyl-CoA. Pyruvate + CoA + NAD+ <=> Acetyl-CoA + CO2 + NADH + H+ (R00209, EC 1.2.1.104). Catalysed by pyruvate dehydrogenase E1 component subunit alpha: pdhA; pyruvate dehydrogenase E1 component subunit beta: pdhB; dihydrolipoyl dehydrogenase: lpd (ANT_00050); pyruvate dehydrogenase E2 component (dihydrolipoyllysine-residue acetyltransferase): pdhC. Alternatively: 2 Reduced ferredoxin + Acetyl-CoA + CO2 + 2 H+ <=> 2 Oxidized ferredoxin + Pyruvate + CoA (R01196, EC 1.2.7.1, 1.2.7.11). Catalysed by 2-oxoglutarate/2-oxoacid ferredoxin oxidoreductase subunit alpha: ANT_04500, ANT_18150; 2-oxoglutarate/2-oxoacid ferredoxin oxidoreductase subunit beta: ANT_04510, ANT_18140; pyruvate-ferredoxin/flavodoxin oxidoreductase: ANT_28320. Alternatively: Pyruvate + CoA + Oxidized flavodoxin <=> Acetyl-CoA + CO2 + Reduced flavodoxin (R10866, EC 1.2.8.1). Catalysed by pyruvate-ferredoxin/flavodoxin oxidoreductase: ANT_28320.
4. Enzyme N6-(dihydrolipoyl)lysine <=> Enzyme N6-(lipoyl)lysine. Enzyme N6-(dihydrolipoyl)lysine + NAD+ <=> Enzyme N6-(lipoyl)lysine + NADH + H+ (R07618, EC 1.8.1.4). Catalysed by dihydrolipoyl dehydrogenase: lpd.

Further reactions
  beta-D-Glucose => beta-D-Glucose 6-phosphate. ATP + beta-D-Glucose <=> ADP + beta-D-Glucose 6-phosphate (R01600, EC 2.7.1.2). Catalysed by glucokinase: glk.
  beta-D-Glucose => beta-D-Glucose 6-phosphate. Polyphosphate + beta-D-Glucose <=> Polyphosphate + beta-D-Glucose 6-phosphate (R02187, EC 2.7.1.63). Catalysed by polyphosphate glucokinase: ppgK.
  alpha-D-Glucose 6-phosphate <=> beta-D-Glucose 6-phosphate (R02739, EC 5.3.1.9). Catalysed by transaldolase / glucose-6-phosphate isomerase: tal_pgi; glucose/mannose-6-phosphate isomerase: ANT_14150.
  alpha-D-Glucose 6-phosphate <=> beta-D-Fructose 6-phosphate (R02740, EC 5.3.1.9). Catalysed by transaldolase / glucose-6-phosphate isomerase: tal_pgi; glucose/mannose-6-phosphate isomerase: ANT_14150.
  D-Fructose 6-phosphate <=> D-Fructose 1,6-bisphosphate. Diphosphate + D-Fructose 6-phosphate <=> Orthophosphate + D-Fructose 1,6-bisphosphate (R00764, EC 2.7.1.90). Catalysed by ATP-dependent phosphofructokinase / diphosphate-dependent phosphofructokinase: ANT_11590.
  Pyruvate <=> Phosphoenolpyruvate. ATP + Pyruvate + H2O <=> AMP + Phosphoenolpyruvate + Orthophosphate (R00199, EC 2.7.9.2). Catalysed by pyruvate, water dikinase: ANT_27120.
  Pyruvate <=> Phosphoenolpyruvate. ATP + Pyruvate + Orthophosphate <=> AMP + Phosphoenolpyruvate + Diphosphate (R00206, EC 2.7.9.1). Catalysed by pyruvate, orthophosphate dikinase: ppdK (ANT_14230).
  Acetyl-CoA => Acetate. ATP + Acetate + CoA <=> ADP + Acetyl-CoA + Orthophosphate (R00229, EC 6.2.1.13). Catalysed by acetate---CoA ligase (ADP-forming): ANT_15600, ANT_16580.
  (S)-Lactate <=> Pyruvate. (S)-Lactate + NAD+ <=> Pyruvate + NADH + H+ (R00703, EC 1.1.1.27). Catalysed by L-lactate dehydrogenase: ldh (ANT_16210).
  Ethanol <=> Acetaldehyde. Ethanol + NAD+ <=> Acetaldehyde + NADH + H+ (R00754, EC 1.1.1.1). Catalysed by alcohol dehydrogenase, propanol-preferring: adh (ANT_18810).
  D-Glucose 1-phosphate => alpha-D-Glucose. D-Glucose 1-phosphate + H2O <=> alpha-D-Glucose + Orthophosphate (R00947, EC 3.1.3.10). Catalysed by glucose-1-phosphatase: ANT_31060.
  Salicin 6-phosphate => beta-D-Glucose 6-phosphate. Salicin 6-phosphate + H2O <=> Salicyl alcohol + beta-D-Glucose 6-phosphate (R05134, EC 3.2.1.86). Catalysed by 6-phospho-beta-glucosidase: ANT_11080.
  Arbutin 6-phosphate => beta-D-Glucose 6-phosphate. Arbutin 6-phosphate + H2O <=> Hydroquinone + beta-D-Glucose 6-phosphate (R05133, EC 3.2.1.86). Catalysed by 6-phospho-beta-glucosidase: ANT_11080.

Modules complete in this genome
  Glycolysis, core module involving three-carbon compounds (M00002)
  Gluconeogenesis, oxaloacetate => fructose-6P (M00003)
  Glycolysis (Embden-Meyerhof pathway), glucose => pyruvate (M00001)
  Pyruvate oxidation, pyruvate => acetyl-CoA (M00307)
